TRNA-queuosine biosynthesis in Posidoniimonas polymericola

Class: tRNA modification. Proteins placed by automatic annotation (unreviewed entries).

Member: preQ1 synthase (EC 1.7.1.13). Genes: queF (Pla123a_16210, A0A5C5YSA5)
  7-aminomethyl-7-carbaguanine + 2 NADP(+) = 7-cyano-7-carbaguanine + 2 NADPH + 3 H(+) [RHEA:13409]
Member: tRNA-guanosine(34) preQ1 transglycosylase (EC 2.4.2.29). Genes: tgt (Pla123a_39760, A0A5C5YCK8)
  7-aminomethyl-7-carbaguanine + guanosine(34) in tRNA = 7-aminomethyl-7-carbaguanosine(34) in tRNA + guanine [RHEA:24104]
Member: S-adenosylmethionine:tRNA ribosyltransferase-isomerase (EC 2.4.99.17). Genes: queA (Pla123a_22650, A0A5C5YPF1)
  7-aminomethyl-7-carbaguanosine(34) in tRNA + S-adenosyl-L-methionine = epoxyqueuosine(34) in tRNA + adenine + L-methionine + 2 H(+) [RHEA:32155]
